MapMan bin: Cell wall organisation > cutin and suberin > biosynthesis regulation
Species: Lonicera japonica
Database: MapMan bin assignment (PLAZA 5.0)
Identifier: 21.9.3
Parent bin: Cell wall organisation > cutin and suberin
Child terms with annotated genes: Cell wall organisation > cutin and suberin > biosynthesis regulation > transcription factor (SHN) (1); Cell wall organisation > cutin and suberin > biosynthesis regulation > regulatory protein (CFL) (1)

Cell wall organisation > cutin and suberin > biosynthesis regulation > transcription factor (SHN) (1):
Lj7A722T44

Cell wall organisation > cutin and suberin > biosynthesis regulation > regulatory protein (CFL) (1):
Lj6C835T0
